EMBL GEMs Desulfotomaculum intricatum NBRC 109411: genome-scale metabolic model of Desulfotomaculum intricatum NBRC 109411
Built automatically with CarveMe from the RefSeq genome (Machado et al. 2018, PMID 30192979).

The model has 1196 reactions, 910 metabolites and 529 genes. Metabolites by compartment: cytosol 678, extracellular space 120, periplasm 112.
The model file names no subsystems; reactions are grouped by the subsystem or pathway that their identifiers have in BiGG, VMH, KEGG or MetaCyc, so a group may be only a fragment of its pathway.

Subsystems (reactions, genes):
- Exchange and demand reactions: 122, 0
- Cell Envelope Biosynthesis: 116, 39
- Cofactor and Prosthetic Group Biosynthesis: 112, 82
- Glycerophospholipid metabolism: 88, 9
- Nucleotide Salvage Pathway: 83, 38
- Transport, Inner Membrane: 50, 15
- Transport: 50, 38
- Transport, Outer Membrane Porin: 50, 1
- Alternate Carbon Metabolism: 47, 37
- Membrane Lipid Metabolism: 32, 10
- Arginine and proline metabolism: 30, 25
- Transport, extracellular: 27, 14
- Inorganic Ion Transport and Metabolism: 26, 17
- Tyrosine, Tryptophan, and Phenylalanine Metabolism: 24, 31
- Purine and Pyrimidine Biosynthesis: 23, 24
- Reactions with no subsystem: 18, 14
- Glycolysis / Gluconeogenesis: 17, 28
- Valine, leucine, and isoleucine metabolism: 15, 13
- Murein Recycling: 14, 8
- Cysteine Metabolism: 13, 13
- Threonine and Lysine Metabolism: 13, 13
- Transport, Outer Membrane: 11, 1
- Murein Biosynthesis: 11, 5
- Vitamins and Cofactor Biosynthesis: 9, 11
- Histidine metabolism: 9, 12
- Folate Metabolism: 9, 12
- Amino acids and related molecules: 9, 8
- Pyruvate metabolism: 8, 9
- Pentose phosphate pathway: 8, 8
- 4 hydroxyphenylacetate catabolism: 7, 2
- Citric Acid Cycle: 7, 6
- Aromatic Compounds Degradation, B Ketoadipate pathway: 6, 1
- Amino Acid Metabolism: 5, 6
- Alanine and Aspartate Metabolism: 5, 7
- Glycine and Serine Metabolism: 5, 8
- Glutamate metabolism: 5, 7
- PHAs Metabolism: 4, 0
- Lipids: 4, 2
- Methionine Metabolism: 4, 4
- Pyrimidine metabolism: 4, 4
- Oxidative Phosphorylation: 4, 6
- Energy Metabolism: 4, 4
- Nitrogen metabolism: 4, 1
- Fatty Acid Degradation: 3, 3
- Riboflavin metabolism: 3, 3
- Nucleotide Metabolism: 3, 3
- TCA cycle: 3, 3
- Purine metabolism: 3, 1
- Folate biosynthesis: 3, 3
- Fatty acid activation: 3, 1
- Fatty Acid Metabolism: 3, 0
- Fructose and mannose metabolism: 3, 4
- NAD Metabolism: 3, 2
- Nucleotides: 2, 2
- Tryptophan metabolism: 2, 3
- Wood Ljungadhl Pathway: 2, 4
- Galactose metabolism: 2, 0
- Carbohydrates and related molecules: 2, 1
- Methylglyoxal Metabolism: 2, 1
- Central Metabolism: 2, 2
- Biomass and maintenance functions: 2, 3
- Anaplerotic Reactions: 2, 2
- Benzoate degradation: 1, 1
- Aminosugars metabolism: 1, 0
- IMP Biosynthesis: 1, 1
- Glycerolipid metabolism: 1, 1
- Starch metabolism: 1, 1
- Coenzymes and prosthetic groups: 1, 1
- Cellulose Metabolism: 1, 1
- Methane metabolism: 1, 2
- Iron uptake and metabolism: 1, 0
- Glycine, serine and threonine metabolism: 1, 4
- One carbon pool by folate: 1, 1
- Putative Transporters: 1, 0
- Glyoxylate Metabolism: 1, 0
- Glycogen Metabolism: 1, 1
- Glyoxylate and dicarboxylate metabolism: 1, 1
- Calvin cycle/Pentose phosphate pathway: 1, 0
- Nitrite metabolism: 1, 1
- Butanoate metabolism: 1, 1
- Tyrosine metabolism: 1, 1
- Glycine, serine, alanine, and threonine metabolism: 1, 1
- 1 2 Propanediol Catabolism: 1, 0
- Nicotinate and nicotinamide metabolism: 1, 1
- Nitrate Reduction Pathway: 1, 0
- Propanoate metabolism: 1, 2
- Nucleotides and nucleic acids: 1, 1
- Vitamin B6 metabolism: 1, 1
- Raffinose Metabolism: 1, 1
- Secondary transporters: 1, 0
- Oxidoreduction of electron transfer metabolites: 1, 0
- FUM transport: 1, 0
- SUC transport: 1, 0
- ATP-driven transport: 1, 5
- Nucleotide interconversion: 1, 0
- Thiamine metabolism: 1, 0
- Sulfur metabolism: 1, 0
- Aminosugar metabolism: 1, 2

Biomass reaction Biomass reaction: 0.000215957 10-Formyltetrahydrofolate + 0.497466 L-Alanine + 0.000215957 S-Adenosyl-L-methionine + 0.286451 L-Arginine + 0.233442 L-Asparagine + 0.233442 L-Aspartate + 52.4155 ATP + 0.00504062 Calcium + 0.00504062 Chloride + 0.000557809 Coenzyme A + 9.68419e-05 Co2+ + 0.129292 CTP + 0.000686609 Cu2+ + 0.0886878 L-Cysteine + 0.0253397 DATP + 0.0261638 DCTP + 0.0261638 DGTP + 0.0253397 DTTP + 0.000215957 Flavin adenine dinucleotide oxidized + 0.00650293 Fe2+ + 0.00756142 Fe3+ + 0.254849 L-Glutamine + 0.254849 L-Glutamate + 0.59329 Glycine + 0.208303 GTP + 47.0666 H2O + 0.0917461 L-Histidine + 0.281354 L-Isoleucine + 0.189029 Potassium + 0.436303 L-Leucine + 0.332324 L-Lysine + 0.148832 L-Methionine + 0.00840103 Magnesium + 0.000215957 5,10-Methylenetetrahydrofolate + 0.000669178 Mn2+ + 9.68419e-05 Menaquinol 8 + 0.00177318 Nicotinamide adenine dinucleotide + 0.000432883 Nicotinamide adenine dinucleotide phosphate + 0.179414 L-Phenylalanine + 0.214074 L-Proline + 0.000215957 Pyridoxal 5'-phosphate + 0.000215957 Riboflavin + 0.208977 L-Serine + 0.004201 Sulfate + 0.000215957 5,6,7,8-Tetrahydrofolate + 0.000215957 Thiamine diphosphate + 0.245675 L-Threonine + 0.0550478 L-Tryptophan + 0.133541 L-Tyrosine + 0.0968419 Undecaprenyl-diphospho-N-acetylmuramoyl-(N-acetylglucosamine)-L-ala-D-glu-meso-2,6-diaminopimeloyl-D-ala-D-ala + 0.139553 UTP + 0.409798 L-Valine + 0.000330231 Zinc => 52.2462 ADP + 52.2462 H+ + 52.242 Phosphate + 0.749462 Diphosphate